Organism: Tripterygium wilfordii
Source: MapMan bin assignment (PLAZA 5.0)

Genes assigned to this bin (2):
- TWI12G0153
- TWI56G1014

MapMan bin: Solute transport > porins > outer membrane porin (OEP21)
Identifier: 24.4.2
Parent bin: Solute transport > porins
